Basal transcription factors - Cyprinus carpio (common carp)
KEGG pathway ccar03022
Organism: Cyprinus carpio (common carp) (Eukaryotes > Animals > Fishes > Cypriniformes)
Projected from a reference pathway through KEGG orthologs, so not all of it need apply to this organism.
Class: Genetic Information Processing > Transcription

Genes:
  109078831: cyclin-dependent kinase 7 isoform X1 [K02202; EC 2.7.11.22, 2.7.11.23]
  109078832: cyclin-dependent kinase 7-like isoform X1 [K02202; EC 2.7.11.22, 2.7.11.23]
  109064048: TATA box-binding protein-like 1 isoform X1 [K03120]
  109071060: TATA box-binding protein-like 1 [K03120]
  tbpl2 (109079076): TATA box-binding protein-like 2 isoform X1 [K03120]
  tbp (109083159): TATA-box-binding protein [K03120]
  109101339: TATA-box-binding protein-like [K03120]
  109107434: TATA box-binding protein-like protein 2 [K03120]
  109053950: transcription initiation factor IIA subunit 1-like isoform X1 [K03122]
  109053998: transcription initiation factor IIA subunit 1-like [K03122]
  gtf2a1l (109059511): TFIIA-alpha and beta-like factor isoform X1 [K03122]
  109088850: transcription initiation factor IIA subunit 2 [K03123]
  109088851: transcription initiation factor IIA subunit 2 [K03123]
  109051811: transcription initiation factor IIB [K03124]
  gtf2b (109056860): transcription initiation factor IIB [K03124]
  taf1 (109055456): LOW QUALITY PROTEIN: transcription initiation factor TFIID subunit 1-like [K03125; EC 2.3.1.48, 2.7.11.1]
  109081230: LOW QUALITY PROTEIN: transcription initiation factor TFIID subunit 1-like [K03125; EC 2.3.1.48, 2.7.11.1]
  taf12 (109092125): transcription initiation factor TFIID subunit 12 isoform X1 [K03126]
  109104998: transcription initiation factor TFIID subunit 12-like [K03126]
  109060818: transcription initiation factor TFIID subunit 13 [K03127]
  109060828: transcription initiation factor TFIID subunit 13 [K03127]
  109103321: transcription initiation factor TFIID subunit 13 [K03127]
  taf2 (109105798): LOW QUALITY PROTEIN: transcription initiation factor TFIID subunit 2 [K03128]
  109052256: transcription initiation factor TFIID subunit 4-like isoform X1 [K03129]
  109069648: transcription initiation factor TFIID subunit 4-like isoform X1 [K03129]
  taf4l (109087340): transcription initiation factor TFIID subunit 4 [K03129]
  109092294: transcription initiation factor TFIID subunit 4 isoform X1 [K03129]
  taf4b (109113383): transcription initiation factor TFIID subunit 4 [K03129]
  122140472: transcription initiation factor TFIID subunit 4-like isoform X1 [K03129]
  109055647: TAF5-like RNA polymerase II p300/CBP-associated factor-associated factor 65 kDa subunit 5L [K03130]
  109057760: TAF5-like RNA polymerase II p300/CBP-associated factor-associated factor 65 kDa subunit 5L [K03130]
  taf5 (109068832): transcription initiation factor TFIID subunit 5 [K03130]
  109110123: transcription initiation factor TFIID subunit 5 isoform X1 [K03130]
  taf6l (109069081): TAF6-like RNA polymerase II p300/CBP-associated factor-associated factor 65 kDa subunit 6L [K03131]
  109069121: TAF6-like RNA polymerase II p300/CBP-associated factor-associated factor 65 kDa subunit 6L [K03131]
  109101520: transcription initiation factor TFIID subunit 7 [K03132]
  109102801: transcription initiation factor TFIID subunit 7-like [K03132]
  109064750: LOW QUALITY PROTEIN: transcription initiation factor TFIID subunit 10-like [K03134]
  109068264: transcription initiation factor TFIID subunit 10-like [K03134]
  109095546: transcription initiation factor TFIID subunit 10-like [K03134]
  taf11 (109048622): transcription initiation factor TFIID subunit 11-like [K03135]
  109066640: transcription initiation factor TFIID subunit 11-like isoform X2 [K03135]
  109071252: general transcription factor IIE subunit 1-like [K03136]
  gtf2e1 (109096660): LOW QUALITY PROTEIN: general transcription factor IIE subunit 1 [K03136]
  gtf2e2 (109088218): transcription initiation factor IIE subunit beta [K03137]
  109092961: general transcription factor IIE subunit 2-like [K03137]
  gtf2f1 (109057183): general transcription factor IIF subunit 1 isoform X1 [K03138]
  109060333: general transcription factor IIF subunit 1-like [K03138]
  109075835: general transcription factor IIF subunit 2-like [K03139; EC 5.6.2.-]
  109089380: general transcription factor IIF subunit 2-like [K03139; EC 5.6.2.-]
  gtf2f2b (109089448): general transcription factor IIF subunit 2b isoform X1 [K03139; EC 5.6.2.-]
  109103091: general transcription factor IIF subunit 2-like isoform X2 [K03139; EC 5.6.2.-]
  109103095: general transcription factor IIF subunit 2-like isoform X1 [K03139; EC 5.6.2.-]
  109098857: LOW QUALITY PROTEIN: general transcription factor IIH subunit 1-like [K03141]
  gtf2h1 (109099419): general transcription factor IIH subunit 1-like [K03141]
  109083513: general transcription factor IIH subunit 2 isoform X1 [K03142]
  gtf2h2 (109089153): general transcription factor IIH subunit 2-like [K03142]
  109093947: general transcription factor IIH subunit 2-like [K03142]
  gtf2h3 (109074168): general transcription factor IIH subunit 3 [K03143]
  gtf2h4 (109098412): general transcription factor IIH subunit 4 [K03144]
  109081533: cyclin-H-like isoform X1 [K06634]
  ccnh (109081538): cyclin-H-like [K06634]
  109044905: CDK-activating kinase assembly factor MAT1-like [K10842]
  109044906: CDK-activating kinase assembly factor MAT1-like [K10842]
  109088397: LOW QUALITY PROTEIN: CDK-activating kinase assembly factor MAT1-like [K10842]
  ercc3 (109045193): TFIIH basal transcription factor complex helicase XPB subunit isoform X1 [K10843; EC 5.6.2.4]
  109080429: general transcription and DNA repair factor IIH helicase subunit XPB [K10843; EC 5.6.2.4]
  ercc2 (109084136): TFIIH basal transcription factor complex helicase XPD subunit [K10844; EC 5.6.2.3]
  109092384: TFIIH basal transcription factor complex helicase XPD subunit-like isoform X1 [K10844; EC 5.6.2.3]
  gtf2h5 (109051407): general transcription factor IIH subunit 5 [K10845]
  109066145: general transcription factor IIH subunit 5-like [K10845]
  122133969: general transcription factor IIH subunit 5-like [K10845]
  122134037: general transcription factor IIH subunit 5-like [K10845]
  109078931: transcription initiation factor TFIID subunit 9-like [K14535]
  109098895: transcription initiation factor TFIID subunit 9-like [K14535]
  109052949: transcription initiation factor TFIID subunit 8-like [K14649]
  109058031: transcription initiation factor TFIID subunit 8 [K14649]
  109058883: transcription initiation factor TFIID subunit 8 [K14649]
  122142038: transcription initiation factor TFIID subunit 8-like [K14649]
  109064992: transcription initiation factor TFIID subunit 3-like [K14650]
  taf3 (109110417): transcription initiation factor TFIID subunit 3 [K14650]
  taf15 (109055554): TATA-binding protein-associated factor 2N-like [K14651]
